One subsystem of EMBL GEMs Lysobacter capsici 55, a genome-scale metabolic model of Lysobacter capsici 55: 4 reactions and 8 genes.
The model file names no subsystems; reactions are grouped by the subsystem or pathway that their identifiers have in BiGG, VMH, KEGG or MetaCyc, so a group may be only a fragment of its pathway.

reaction | equation | compartment | EC | gene rule | PMID
Glycerol-3-phosphate dehydrogenase (FAD) | FAD + Glycerol 3-phosphate → Dihydroxyacetone phosphate + FADH2 | cytosol | 1.1.99.5 | WP_057920951.1 or WP_057923430.1 | -
Gamma-hydroxybutyrate dehydrogenase (NADPH) | H+ + NADPH + Succinic semialdehyde ⇌ Gamma-hydroxybutyrate + NADP+ | cytosol | 1.1.1.-, 1.1.1. | WP_057920414.1 | -
Inositol 2-dehydrogenase | Myo-Inositol + NAD+ → H+ + NADH + 2-Inosose | cytosol | 1.1.1.18 | WP_057921773.1 or WP_057922816.1 | -
3-oxoacid CoA-transferase (Succinyl-CoA: acetoacetate) | Acetoacetate + Succinyl-CoA → Acetoacetyl-CoA + Succinate | cytosol | 2.8.3.5 | WP_057920809.1 or IEQ11_RS20060 [WP_057922500_1] or (WP_036104786.1 and IEQ11_RS20060 [WP_057922500_1]) | -

Subsystem: Central Metabolism